# Nucleotide metabolism > purines > catabolism > guanosine deaminase (GSDA)

Organism: Anthoceros agrestis
Source: MapMan bin assignment (PLAZA 5.0)

Genes assigned to this bin (2):
- AagrBONN_evm.TU.Sc2ySwM_117.2588
- AagrBONN_evm.TU.Sc2ySwM_228.2238

Identifier: 6.1.5.2
Parent bin: Nucleotide metabolism > purines > catabolism
